Organism: Mus musculus (translated from human by orthology)

Regulation collected from pathway and interaction resources:
E2f4 (Transcription factor E2F4) regulates transcription of [this gene product] [HTRIdb; PMID 17531812]
Binding partners, no direction known: Adamtsl4 [HuRI, IntAct; PMID 25416956, 32296183]; Akp3 [HuRI, InnateDB, IntAct; PMID 25416956, 32296183]; Alpg [HuRI, InnateDB, IntAct; PMID 25416956, 32296183]; Alpi [HuRI, InnateDB, IntAct; PMID 25416956, 32296183]; Bmp7 [HuRI, InnateDB; PMID 25416956]; Catsper1 [HuRI, IntAct; PMID 25416956, 32296183]; Chic2 [HuRI, IntAct; PMID 25416956, 32296183]; Chrd [HuRI, IntAct; PMID 25416956, 32296183]; Cnnm3 [HuRI, IntAct; PMID 25416956, 32296183]; Crct1 [HuRI, IntAct; PMID 25416956, 32296183]; Ctsz [HuRI, IntAct; PMID 21516116, 25416956, 31515488, 32296183]; Dock2 [HuRI, IntAct; PMID 25416956, 32296183]; Fam161a [HuRI, IntAct; PMID 25416956, 32296183]; Glrx3 [HuRI, IntAct; PMID 25416956, 32296183]; Gm14444 [HuRI, IntAct; PMID 25416956, 32296183]; Gm38119 [HuRI, IntAct; PMID 25416956, 29892012, 31515488, 32296183]; Hoxa1 [HuRI, IntAct; PMID 25416956, 32296183]; Klhl38 [HuRI, IntAct; PMID 25416956, 32296183]; Krtap10-10 [HuRI, IntAct; PMID 25416956, 32296183]; Krtap10-20 [HuRI, IntAct; PMID 25416956, 32296183]; Krtap10-21 [HuRI, IntAct; PMID 25416956, 32296183]; Krtap10-22 [HuRI, IntAct; PMID 25416956, 32296183]; Krtap10-23 [HuRI, IntAct; PMID 25416956, 32296183]; Krtap10-24 [HuRI, IntAct; PMID 25416956, 32296183]; Krtap10-25 [HuRI, IntAct; PMID 25416956, 32296183]; Krtap10-26 [HuRI, IntAct; PMID 25416956, 32296183]; Krtap10-27 [HuRI, IntAct; PMID 25416956, 32296183]; Krtap10-28 [HuRI, IntAct; PMID 25416956, 32296183]; Krtap10-29 [HuRI, IntAct; PMID 25416956, 32296183]; Krtap10-30 [HuRI, IntAct; PMID 25416956, 32296183]
Binding partners, no direction known: Krtap10-31 [HuRI, IntAct; PMID 25416956, 32296183]; Krtap10-32 [HuRI, IntAct; PMID 25416956, 32296183]; Krtap10-33 [HuRI, IntAct; PMID 25416956, 32296183]; Krtap10-34 [HuRI, IntAct; PMID 25416956, 32296183]; Krtap10-4 [HuRI, IntAct; PMID 25416956, 32296183]; Krtap11-1 [HuRI, IntAct; PMID 32296183]; Krtap12-1 [HuRI, IntAct; PMID 25416956, 32296183]; Krtap12-20 [HuRI, IntAct; PMID 25416956, 32296183]; Krtap12-21 [HuRI, IntAct; PMID 25416956, 32296183]; Krtap12-22 [HuRI, IntAct; PMID 25416956, 32296183]; Krtap12-23 [HuRI, IntAct; PMID 25416956, 32296183]; Krtap4-13 [HuRI, IntAct; PMID 25416956, 32296183]; Krtap4-2 [HuRI, IntAct; PMID 25416956, 32296183]; Krtap4-24 [HuRI, IntAct; PMID 25416956, 32296183]; Krtap4-25 [HuRI, IntAct; PMID 25416956, 32296183]; Krtap4-26 [HuRI, IntAct; PMID 25416956, 32296183]; Krtap4-6 [HuRI, IntAct; PMID 25416956, 32296183]; Krtap4-7 [HuRI, IntAct; PMID 25416956, 32296183]; Krtap9-1 [HuRI, IntAct; PMID 25416956, 32296183]; Krtap9-20 [HuRI, IntAct; PMID 25416956, 32296183]; Krtap9-21 [HuRI, IntAct; PMID 25416956, 32296183]; Krtap9-22 [HuRI, IntAct; PMID 25416956, 32296183]; Lce1a1 [HuRI, IntAct; PMID 25416956, 29892012, 31515488, 32296183]; Lce1a2 [HuRI, IntAct; PMID 25416956, 29892012, 31515488, 32296183]; Lce1b [HuRI, IntAct; PMID 25416956, 29892012, 31515488, 32296183]; Lce1c [HuRI, IntAct; PMID 25416956, 29892012, 31515488, 32296183]; Lce1d [HuRI, IntAct; PMID 25416956, 29892012, 31515488, 32296183]; Lce1e [HuRI, IntAct; PMID 25416956, 29892012, 31515488, 32296183]; Lce1f [HuRI, IntAct; PMID 25416956, 29892012, 31515488, 32296183]; Lce1g [HuRI, IntAct; PMID 25416956, 29892012, 31515488, 32296183]
Binding partners, no direction known: Lce1i [HuRI, IntAct; PMID 25416956, 29892012, 31515488, 32296183]; Lce1k [HuRI, IntAct; PMID 25416956, 29892012, 31515488, 32296183]; Lce1l [HuRI, IntAct; PMID 25416956, 29892012, 31515488, 32296183]; Lce3a [HuRI, IntAct; PMID 25416956, 32296183]; Lce3b [HuRI, IntAct; PMID 25416956, 32296183]; Lce3c [HuRI, IntAct; PMID 25416956, 32296183]; Lce3d [HuRI, IntAct; PMID 25416956, 32296183]; Lce3e [HuRI, IntAct; PMID 25416956, 32296183]; Lce3f [HuRI, IntAct; PMID 25416956, 32296183]; Mapkbp1 [HuRI, IntAct; PMID 25416956, 32296183]; Nmu [HuRI, IntAct; PMID 25416956, 32296183]; Npdc1 [HuRI, IntAct; PMID 25416956, 32296183]; Ntaq1 [HuRI, IntAct; PMID 25416956, 32296183]; Ntn4 [HuRI, IntAct; PMID 21516116, 32296183]; Otx1 [HuRI, IntAct; PMID 25416956, 32296183]; Prkab2 [HuRI, IntAct; PMID 25416956, 32296183]; Psma1 [HuRI, IntAct; PMID 25416956, 32296183]; Ptpmt1 [HuRI, IntAct; PMID 25416956, 32296183]; Rnf111 [HuRI, IntAct; PMID 21516116, 25416956, 31515488]; Sdcbp [HuRI, IntAct; PMID 25416956, 32296183]; Smcp [HuRI, IntAct; PMID 25416956, 32296183]

Target: Krtap5-24
Identifier: A0A1B0GR10